Phosphatidylethanolamine biosynthesis in Erythrobacter litoralis HTCC2594

Class: Phospholipid metabolism. Proteins placed by automatic annotation (unreviewed entries).

Sub-pathway: phosphatidylethanolamine from CDP-diacylglycerol
Step 2 of 2: phosphatidylserine decarboxylase (EC 4.1.1.65). Genes: psd (ELI_11985, Q2N752)
  a 1,2-diacyl-sn-glycero-3-phospho-L-serine + H(+) = a 1,2-diacyl-sn-glycero-3-phosphoethanolamine + CO2 [RHEA:20828]
